Organism: Oryza sativa Kitaake
Source: MapMan bin assignment (PLAZA 5.0)

Genes assigned to this bin (4):
OsKitaake06g067680, OsKitaake06g068000, OsKitaake02g357000, OsKitaake09g113700

MapMan bin: Protein homeostasis > protein quality control > Hsp60 chaperone system > Hsp60-co-chaperone (Hsp20)
Identifier: 19.1.7.2
Parent bin: Protein homeostasis > protein quality control > Hsp60 chaperone system
